UDP-alpha-D-glucuronate biosynthesis in Cryobacterium cheniae

Class: Nucleotide-sugar biosynthesis. Proteins placed by automatic annotation (unreviewed entries).

Sub-pathway: UDP-alpha-D-glucuronate from UDP-alpha-D-glucose
Step 1 of 1: UDP-glucose 6-dehydrogenase (EC 1.1.1.22). Genes: E3T23_03480 (A0A4R8XV48)
  UDP-alpha-D-glucose + 2 NAD(+) + H2O = UDP-alpha-D-glucuronate + 2 NADH + 3 H(+) [RHEA:23596]
